One subsystem of Pdigitatum (Penicillium-GEMs), a genome-scale metabolic model of Penicillium digitatum: 3 reactions and 3 genes.
The model file names no subsystems; reactions are grouped by the subsystem or pathway that their identifiers have in BiGG, VMH, KEGG or MetaCyc, so a group may be only a fragment of its pathway.

- S-(hydroxymethyl)glutathione => glutathione + formaldehyde in the CCO-CYTOSOL. no name ENZRXN-4205, encoded by 8298.
- NAD(P)+ + S-(hydroxymethyl)glutathione => H+ + NAD(P)H + S-formylglutathione in the CCO-CYTOSOL. no name ENZRXN-4202, encoded by 2933.
- S-formylglutathione + H2O => glutathione + formate + H+ in the CCO-CYTOSOL. no name ENZRXN-4221, encoded by 2794.

Subsystem: formaldehyde oxidation II (glutathione-dependent)